Araip.62IDN targets (part 1 of 2)
Arachis ipaensis, PlantRegMap

Method: promoter motif matches that lie in conserved elements or pass the FunTFBS conservation filter

Targets with a functional binding site (FunTFBS) (1393):
Araip.Q9TXG, Araip.FK755, Araip.GS414, Araip.5YV6C, Araip.DTG1S, Araip.R61BH, Araip.277V7, Araip.N6N4K, Araip.G1YTA, Araip.Y6W0P, Araip.EH8WH, Araip.57XX2, Araip.QGS4Z, Araip.CZ54N, Araip.1HV1C, Araip.QU7SE, Araip.4X5QN, Araip.284JW, Araip.FR6JP, Araip.Q749D, Araip.II799, Araip.W7Q56, Araip.J78T0, Araip.0RA9U, Araip.U0GR3,
Araip.CJH9T, Araip.DG5P9, Araip.DB7VH, Araip.DY239, Araip.JT8A5, Araip.0F5DZ, Araip.MMA9E, Araip.SID2L, Araip.MJ7YV, Araip.B2IZE, Araip.51EE2, Araip.ME04K, Araip.5RS6R, Araip.21H8I, Araip.GZ79T, Araip.9J3XI, Araip.VNH9W, Araip.P2BEY, Araip.F1QDC, Araip.EF01V, Araip.PZ9H4, Araip.JR6RT, Araip.D7MXM, Araip.75CSJ, Araip.N8W87,
Araip.PMF1S, Araip.U4S44, Araip.7V14Y, Araip.2XQ9A, Araip.KF2FW, Araip.NU2XV, Araip.72N6Y, Araip.UN61H, Araip.60WFR, Araip.13WIP, Araip.D1B6K, Araip.0W88B, Araip.BI64Q, Araip.XRK82, Araip.YHZ7S, Araip.H3SC7, Araip.JW8ZC, Araip.NT3MQ, Araip.L1TDI, Araip.A5Z2M, Araip.B1MAT, Araip.60E4I, Araip.GZD9C, Araip.DNR0H, Araip.VVI3Z,
Araip.U7HDR, Araip.95Z6M, Araip.211V1, Araip.9R5TW, Araip.413XT, Araip.YH2FD, Araip.P5MFH, Araip.59E1I, Araip.CNS24, Araip.Z1ECP, Araip.8Q4R4, Araip.TCC2K, Araip.L85CE, Araip.T3MTJ, Araip.32BMQ, Araip.38HH3, Araip.XWT64, Araip.N9KRJ, Araip.WY5JN, Araip.Y5G34, Araip.7I55R, Araip.B8RZP, Araip.Z7L4M, Araip.P53QL, Araip.A1KWI,
Araip.GIP59, Araip.1AT57, Araip.XR05Z, Araip.HFG0I, Araip.ZK9JP, Araip.U07PR, Araip.L0ILA, Araip.984Y3, Araip.FZ5NH, Araip.4H0IN, Araip.B5JNY, Araip.6FE68, Araip.FLA0E, Araip.ND5LY, Araip.I0RG1, Araip.2R6ZS, Araip.1AR5V, Araip.61T02, Araip.A58ZT, Araip.A34IS, Araip.7BC7I, Araip.S5Q3A, Araip.ENB6Y, Araip.QE9ZU, Araip.4PM3D,
Araip.7C9NC, Araip.LZR9B, Araip.FSR01, Araip.H9IW2, Araip.Q5AP6, Araip.QC6BH, Araip.JH5EH, Araip.ZWN74, Araip.H09FU, Araip.VYK9W, Araip.AF7AD, Araip.BVD21, Araip.BII8M, Araip.XSX8Y, Araip.XJ0Z4, Araip.PFR0R, Araip.VS9P5, Araip.HIJ9F, Araip.UT2V4, Araip.ID57Z, Araip.Y028S, Araip.KD7KV, Araip.8X2JQ, Araip.DR3UJ, Araip.7C9L6,
Araip.2WV30, Araip.C6CNQ, Araip.R8SCL, Araip.E1NZL, Araip.U752E, Araip.V8XV6, Araip.7DI11, Araip.2E1EV, Araip.S7SLR, Araip.QE439, Araip.PJ8VB, Araip.Z436N, Araip.LJH0Z, Araip.LC3XS, Araip.JP61Y, Araip.HA8IW, Araip.H13DK, Araip.YE19N, Araip.FS20H, Araip.Q52B0, Araip.9B59M, Araip.WG8PF, Araip.E6220, Araip.E3VCI, Araip.S1WVQ,
Araip.E6QJ8, Araip.HSY5N, Araip.6S98A, Araip.66VDA, Araip.92JG3, Araip.NHN1D, Araip.VPK3J, Araip.ZKD8M, Araip.QGU80, Araip.E6LL7, Araip.V3FK8, Araip.2JL1R, Araip.UW7I0, Araip.K6B0A, Araip.J8YUW, Araip.A4R36, Araip.HH7T0, Araip.IEF2F, Araip.FUG09, Araip.DY0FE, Araip.12PK8, Araip.UB4NA, Araip.WBC05, Araip.3Q4IK, Araip.5C3EJ,
Araip.PF19Z, Araip.W48V2, Araip.55EZJ, Araip.1G3ZP, Araip.59PUH, Araip.4Y2LM, Araip.HI36M, Araip.43P31, Araip.EG0WJ, Araip.F6XC6, Araip.4ID47, Araip.GAC4K, Araip.F8I62, Araip.DM29G, Araip.PB567, Araip.29PU4, Araip.HD07R, Araip.CF2W6, Araip.JKN6K, Araip.1E5EW, Araip.A70P4, Araip.W3HL3, Araip.SK3SZ, Araip.523IT, Araip.63HA5,
Araip.Y38S8, Araip.ZQB6E, Araip.6FH8T, Araip.KNL8J, Araip.YS9FA, Araip.PAJ8C, Araip.5HT4Y, Araip.J8WL7, Araip.S94FA, Araip.FJ13R, Araip.M6QF5, Araip.G9X29, Araip.W50YA, Araip.U4G5V, Araip.28KZQ, Araip.3M1WU, Araip.P8LY7, Araip.T5IRH, Araip.7QP65, Araip.TR27J, Araip.J8JRL, Araip.5KN79, Araip.B0DA9, Araip.XJM6P, Araip.6Q4TC,
Araip.TD5L2, Araip.P3LWR, Araip.A9ICS, Araip.F4BJ3, Araip.62AFJ, Araip.20KB9, Araip.K90VM, Araip.5Y1M2, Araip.45JH8, Araip.9FK30, Araip.W1S90, Araip.292MW, Araip.YT9BF, Araip.WW2W4, Araip.TCS1E, Araip.M1YMA, Araip.SD3NU, Araip.ZTS6P, Araip.Z0LKW, Araip.J4QR2, Araip.QT4UB, Araip.07C4G, Araip.0BY3V, Araip.XNS39, Araip.P3N5L,
Araip.C7K4J, Araip.G7Z10, Araip.2U63X, Araip.FZ3D1, Araip.RL3D3, Araip.F8CZF, Araip.VMV0J, Araip.GL06B, Araip.5P7RG, Araip.Q887A, Araip.W6ZVI, Araip.RDB18, Araip.64QBQ, Araip.D02GP, Araip.PU0FS, Araip.JM0LN, Araip.W43MJ, Araip.KR879, Araip.1BW4F, Araip.Q5YJ3, Araip.LEP4V, Araip.A4Y4Y, Araip.6A4TW, Araip.I15SP, Araip.XSW4F,
Araip.4CP33, Araip.B4PWA, Araip.LBY97, Araip.AF9FL, Araip.S90FS, Araip.UW3VD, Araip.S2EC0, Araip.PY57V, Araip.R1DKZ, Araip.D3EXS, Araip.GVI8N, Araip.LN689, Araip.IV0J9, Araip.F29GY, Araip.K7HA1, Araip.X2AQN, Araip.Z3L1S, Araip.BS8H7, Araip.Q1UQI, Araip.PF6UI, Araip.47M8G, Araip.A11BW, Araip.N2CZD, Araip.78XUQ, Araip.577KG,
Araip.M3BQV, Araip.KN052, Araip.FH5DK, Araip.7MX4C, Araip.C20VH, Araip.KF8QF, Araip.IJ0FX, Araip.0LJ0X, Araip.4XQ6C, Araip.T4NSI, Araip.6M76J, Araip.G60FY, Araip.W4QF8, Araip.T62CA, Araip.SCT4C, Araip.JRQ56, Araip.0060U, Araip.XT7UB, Araip.W27DG, Araip.Q5LTK, Araip.89AKE, Araip.73DXU, Araip.XA6QM, Araip.86AI0, Araip.JDL4L,
Araip.QRE1W, Araip.WZP7E, Araip.VL132, Araip.715N4, Araip.PKI4P, Araip.83G0C, Araip.49X50, Araip.DIQ3Q, Araip.7YB9B, Araip.D6MMB, Araip.8A5XR, Araip.GU37A, Araip.LD5UC, Araip.4PC2S, Araip.JGS8U, Araip.55MN4, Araip.TQN5A, Araip.52LTS, Araip.ID8PQ, Araip.Q1XVU, Araip.R5FYB, Araip.K9N8D, Araip.78IC0, Araip.ZSM5V, Araip.SJW9P,
Araip.9X9AL, Araip.W0J2L, Araip.3LL8X, Araip.BN5L7, Araip.6N3M4, Araip.R4I7B, Araip.M3GRQ, Araip.GY5BN, Araip.NH8GX, Araip.966VL, Araip.07S62, Araip.98G5D, Araip.5WS5K, Araip.5MF6L, Araip.1ML5Q, Araip.I5WRQ, Araip.4X4MZ, Araip.4JZ1Y, Araip.0GM4I, Araip.ZB9EL, Araip.2Y7I4, Araip.28KH8, Araip.2E7NL, Araip.V29F9, Araip.PC89C,
Araip.X6HKJ, Araip.0F13G, Araip.EN37W, Araip.5CZ5R, Araip.09ED6, Araip.PDH4D, Araip.2NT8C, Araip.AGG73, Araip.AQ014, Araip.6NZ59, Araip.46VB5, Araip.PU4MC, Araip.Z4ICH, Araip.8HX4H, Araip.I4EZJ, Araip.SNH3H, Araip.7L4UM, Araip.37MNB, Araip.837LF, Araip.RBN7C, Araip.9CF17, Araip.V6A1V, Araip.J1P18, Araip.RVY7E, Araip.9X99T,
Araip.AL63T, Araip.8R261, Araip.FT6S0, Araip.V5NIN, Araip.1IZ9E, Araip.V05JV, Araip.L0EI1, Araip.EG6E5, Araip.7C20W, Araip.LN2YF, Araip.JZ2MI, Araip.G19NJ, Araip.87JZI, Araip.ZRH76, Araip.9A39Y, Araip.95IJ3, Araip.B0RQS, Araip.42ZS4, Araip.L3Y9N, Araip.LT49G, Araip.K2NLH, Araip.P5T6H, Araip.CRY2M, Araip.03MS6, Araip.JX1DN,
Araip.PBJ97, Araip.A8Y1N, Araip.F836A, Araip.I5GFF, Araip.8S6E6, Araip.Q5L8G, Araip.QKB7K, Araip.119EB, Araip.VZW28, Araip.C1EVE, Araip.PE0QG, Araip.750HF, Araip.P2E0F, Araip.BA81X, Araip.A7H6K, Araip.PR65P, Araip.N9WJ3, Araip.N38KY, Araip.WQD0Q, Araip.85Q06, Araip.L2A6C, Araip.FB87S, Araip.S8M2R, Araip.GTR7Z, Araip.QUP58,
Araip.DW29V, Araip.C2Y44, Araip.Y9UWZ, Araip.MJ5G4, Araip.079D5, Araip.J7ALH, Araip.U7MDV, Araip.RDB35, Araip.U3S4V, Araip.CL35K, Araip.45KGM, Araip.JRS7H, Araip.7K8EP, Araip.M2GYW, Araip.49ESP, Araip.03QEB, Araip.PU5EV, Araip.F7QJH, Araip.AUQ13, Araip.GPL58, Araip.9W0QH, Araip.24R15, Araip.BZ4NA, Araip.093NU, Araip.SVY57,
Araip.H63VP, Araip.LYL3L, Araip.KHE52, Araip.4M085, Araip.2F3TL, Araip.6L2F2, Araip.29YPW, Araip.HKJ1U, Araip.L12RP, Araip.SE5UK, Araip.G992G, Araip.T8VVL, Araip.4XG15, Araip.N134Z, Araip.PCB11, Araip.BJU74, Araip.87M6M, Araip.SQW86, Araip.U6ER1, Araip.WF833, Araip.IFR9U, Araip.2GD50, Araip.QKC0U, Araip.FB3GC, Araip.JG6CB,
Araip.UZ67R, Araip.H2JA3, Araip.KVV1P, Araip.VFW02, Araip.1647R, Araip.X599V, Araip.LK7AJ, Araip.U1VAJ, Araip.JRR2K, Araip.YZ7MJ, Araip.CV75M, Araip.X443P, Araip.ZMG17, Araip.75JSS, Araip.3Q92W, Araip.LMV71, Araip.P5GSM, Araip.7P7D7, Araip.U7JUC, Araip.JH1AW, Araip.R5EBU, Araip.XSE9C, Araip.D86HJ, Araip.L6R3X, Araip.DK9DJ,
Araip.6ZY89, Araip.4LY14, Araip.HX3N0, Araip.FM4II, Araip.ZM731, Araip.2VT95, Araip.99PM4, Araip.D9X2M, Araip.PG7W4, Araip.52Z96, Araip.EP8KE, Araip.MLX7R, Araip.AFI0R, Araip.5HA3E, Araip.71AFM, Araip.JXQ1K, Araip.V5VSU, Araip.C34P5, Araip.EN5D0, Araip.674KL, Araip.K6ZMV, Araip.J1DDL, Araip.2D919, Araip.E29KU, Araip.DB623,
Araip.UTF6M, Araip.024P3, Araip.NG0MG, Araip.E03TZ, Araip.Z47KN, Araip.46U9C, Araip.L5QLD, Araip.NH848, Araip.PZC9Q, Araip.8074I, Araip.92Q2X, Araip.12HCH, Araip.7WP1Y, Araip.A1X3R, Araip.XD9BF, Araip.D1KMK, Araip.VZW7E, Araip.RWW1V, Araip.2C4GY, Araip.K8MF5, Araip.R39EK, Araip.NI56F, Araip.GFX74, Araip.979QS, Araip.DR8ZD,
Araip.VV59Z, Araip.W2L54, Araip.ZVU0Z, Araip.TVP4Z, Araip.452AM, Araip.GFH66, Araip.8QE72, Araip.T3PT5, Araip.G8H3T, Araip.Z68JT, Araip.0M5ET, Araip.X4N9F, Araip.8CB5H, Araip.XZ287, Araip.M1IMW, Araip.VB5GM, Araip.ZV06F, Araip.X9MCL, Araip.EVL3M, Araip.RGK4C, Araip.FVP2Y, Araip.C70HN, Araip.W3YCH, Araip.P6PJH, Araip.QJ6DW,
Araip.CBT0Y, Araip.80W6T, Araip.18PWY, Araip.YL5YV, Araip.38KWX, Araip.0FE7Y, Araip.IHM6Q, Araip.MY99A, Araip.29KUE, Araip.8G34G, Araip.SMI4I, Araip.WKG50, Araip.Y5VI0, Araip.VQR9X, Araip.TRR5D, Araip.C92HZ, Araip.C9ZKH, Araip.AU1XF, Araip.1LA75, Araip.II6IW, Araip.IB6EY, Araip.UB7JK, Araip.CJ248, Araip.JB4PG, Araip.TQ3UR,
Araip.WA4G7, Araip.T1NAP, Araip.N2G5P, Araip.75B5J, Araip.TSC1G, Araip.PH2FC, Araip.Q865J, Araip.D6Z0F, Araip.95A8A, Araip.DM145, Araip.K5IQ5, Araip.VF6UI, Araip.K62H2, Araip.Q1JY0, Araip.T7RN5, Araip.4US9L, Araip.5TZ98, Araip.0WD88, Araip.RIA4E, Araip.A5VVE, Araip.KBU2Q, Araip.S51EU, Araip.RA8PB, Araip.A5J2J, Araip.60R7H,
Araip.7C64M, Araip.WL13N, Araip.B0NA7, Araip.TX9CP, Araip.0MH49, Araip.36XSB, Araip.6BH36, Araip.VS9DN, Araip.70XVI, Araip.XVI7X, Araip.X2LP4, Araip.L7GWC, Araip.XF159, Araip.DH7HI, Araip.E8I2J, Araip.S8H7F, Araip.7HH1H, Araip.61HR0, Araip.LS12P, Araip.HUB63, Araip.SLU04, Araip.K09HN, Araip.H9ZRK, Araip.G5PIH, Araip.451UD,
Araip.E31CJ, Araip.TU273, Araip.64YIE, Araip.4Z4XX, Araip.C1KC3, Araip.Q6KXG, Araip.09LNU, Araip.G0KGD, Araip.4V3JQ, Araip.G4KTQ, Araip.NH1BG, Araip.KLH55, Araip.N80VQ, Araip.S95J4, Araip.57U0F, Araip.W3EAY, Araip.BC99A, Araip.7K2XW, Araip.LY5JJ, Araip.ZLC7F, Araip.N8HHR, Araip.0U7T7, Araip.2G3MC, Araip.B082X, Araip.J51D9,
Araip.WE8AY, Araip.70G6A, Araip.HB9KC, Araip.V8WFA, Araip.D9HK3, Araip.E7TT5, Araip.2ZM4G, Araip.RR1YI, Araip.FR39D, Araip.QY1X6, Araip.7U990, Araip.51AQW, Araip.8ER40, Araip.YZ3PK, Araip.69F5Y, Araip.PV72A, Araip.Z9DD3, Araip.AU9H9, Araip.B4571, Araip.UGD52, Araip.U7YWR, Araip.G3A69, Araip.LUC9A, Araip.J49D4, Araip.P4Q3J,
Araip.7KT8S, Araip.6E3GQ, Araip.C2ULI, Araip.53GZ7, Araip.A7AX2, Araip.JS56P, Araip.01FEX, Araip.ZLV6B, Araip.RM65A, Araip.UU0JS, Araip.5W7MZ, Araip.Q85BZ, Araip.DXU98, Araip.UD7RQ, Araip.B8DGY, Araip.N3NWL, Araip.EZ6WD, Araip.TTH10, Araip.3TX6Y, Araip.2F9YY, Araip.C1B56, Araip.F9HUY, Araip.ZG5HT, Araip.DZ2SG, Araip.JV5S5,
Araip.TGK8L, Araip.XVS2X, Araip.ELG1V, Araip.S3E5L, Araip.A6G1N, Araip.BJ9CF, Araip.21FMI, Araip.5MH5W, Araip.22RVX, Araip.8J6CU, Araip.B9KF3, Araip.65IF5, Araip.CH767, Araip.3CL97, Araip.7D071, Araip.3VP76, Araip.JQ4TL, Araip.PB55B, Araip.05GPN, Araip.Q896X, Araip.XB73L, Araip.V8XXW, Araip.9S80S, Araip.6811R, Araip.ZM608,
Araip.00MDP, Araip.7DL1X, Araip.D2YT9, Araip.V0EL6, Araip.3C7F6, Araip.0HT7P, Araip.H5UA4, Araip.8YU29, Araip.A1E81, Araip.YL02L, Araip.H5TL1, Araip.H6QSZ, Araip.DQG2N, Araip.9I6MP, Araip.YA74Z, Araip.HZ9KC, Araip.92EUJ, Araip.XI6KH, Araip.B0ISR, Araip.N6QX9, Araip.9K299, Araip.WF8NV, Araip.6X1MS, Araip.2PV38, Araip.IJ273,
Araip.T38YK, Araip.V1J03, Araip.YS3X1, Araip.UKG53, Araip.JPM6V, Araip.HGX2S, Araip.6PJ8B, Araip.VC3HU, Araip.KX93R, Araip.966V4, Araip.CSD26, Araip.YC14V, Araip.X5J07, Araip.1Y0FU, Araip.6517R, Araip.K3EFY, Araip.S2MVC, Araip.TI8FQ, Araip.XXE3X, Araip.M7Q29, Araip.KW8H9, Araip.KNK1T, Araip.H37D8, Araip.TVQ0H, Araip.31UR8,
Araip.GL3YV, Araip.WF0M2, Araip.04M1L, Araip.IM8TE, Araip.9JP9R, Araip.B4VYR, Araip.SZ4VC, Araip.Q7QMB, Araip.L24ZX, Araip.Z6E3V, Araip.3GT2G, Araip.MF2TI, Araip.ZJE9I, Araip.66LLC, Araip.ETF0W, Araip.I473K, Araip.9H1PM, Araip.Z7AHD, Araip.80Y3N, Araip.913KX, Araip.S90CY, Araip.36RIF, Araip.M2HVA, Araip.R3WT8, Araip.XPE0S,
Araip.EQA46, Araip.T74VP, Araip.A6F54, Araip.MQ46H, Araip.09KRR, Araip.EQB9T, Araip.RV6K5, Araip.HCG81, Araip.CMA8P, Araip.NNT6D, Araip.J6Z9J, Araip.4E61M, Araip.34P6W, Araip.X3DT3, Araip.L6NCC, Araip.9ZI1I, Araip.BG1YH, Araip.PB4HL, Araip.9B7I5, Araip.SL0IV, Araip.KTB45, Araip.B37W0, Araip.1R43P, Araip.E0DRL, Araip.ZLY4Q,
Araip.SKR9D, Araip.ZPW0R, Araip.77C94, Araip.Q86DK, Araip.YMT1Q, Araip.595E7, Araip.Z1R94, Araip.I3Y6R, Araip.KD0LL, Araip.6G8ZI, Araip.JRV8K, Araip.D83BQ, Araip.CF810, Araip.7D21N, Araip.T32GT, Araip.QRT3N, Araip.UB71V, Araip.N19AG, Araip.T90R9, Araip.01TZE, Araip.IK0A3, Araip.E0XSD, Araip.XEB47, Araip.T9DPL, Araip.IF9S9,
Araip.UX456, Araip.N5FE3, Araip.B7I1K, Araip.245CB, Araip.U2M8L, Araip.32PHS, Araip.M0R6W, Araip.ZJ6WL, Araip.30SVG, Araip.LBW0X, Araip.RDY0K, Araip.1Q8PX, Araip.K1MSZ, Araip.9IQ70, Araip.PHQ92, Araip.L79BX, Araip.RP0ET, Araip.8H3LV, Araip.1KF3B, Araip.U4VFI, Araip.3N5UE, Araip.HHC55, Araip.D2YEW, Araip.PBH8Z, Araip.EJU9L,
Araip.XB9J9, Araip.B5ME0, Araip.1BP5E, Araip.4F3WA, Araip.UN40W, Araip.GHU24, Araip.MWB9H, Araip.MF1JT, Araip.D1B1C, Araip.F77JF, Araip.R32EF, Araip.7RZ0N, Araip.ZS9AU, Araip.IL0KC, Araip.E5NHA, Araip.J0SSB, Araip.T8U1E, Araip.Y9AEW, Araip.2SE5Z, Araip.VCN0P, Araip.79B36, Araip.3WJ34, Araip.N272T, Araip.F2C6N, Araip.H591X,
Araip.8U4HL, Araip.W5ZI5, Araip.Z9JDD, Araip.14Y2S, Araip.SM08A, Araip.0XA60, Araip.9BH7J, Araip.L8U1N, Araip.WG7TH, Araip.83BUE, Araip.217TR, Araip.XI6R7, Araip.03Q00, Araip.SR9I2, Araip.1626V, Araip.VH14Y, Araip.M2271, Araip.G4N41, Araip.JB3H0, Araip.Q0T8K, Araip.WL5P9, Araip.TK9L2, Araip.M9WMF, Araip.0UT96, Araip.58SHK,
Araip.J64GZ, Araip.5J704, Araip.NYY6P, Araip.9VV1K, Araip.G5SR2, Araip.16F3N, Araip.H5M7Y, Araip.ZZ77A, Araip.KPA97, Araip.VU1G7, Araip.FY4IX, Araip.H05LU, Araip.139GK, Araip.W3BZX, Araip.09B71, Araip.222D3, Araip.25AA9, Araip.426PH, Araip.WTZ3T, Araip.NV4Z5, Araip.C3PGN, Araip.H6BDK, Araip.RSM1K, Araip.88AK5, Araip.ZB233,
Araip.XB9AJ, Araip.8R6NH, Araip.007QB, Araip.AM0J6, Araip.S5AXP, Araip.WLV74, Araip.A7BN4, Araip.IZ69Y, Araip.9G8CD, Araip.ZB86A, Araip.YGW6A, Araip.03WTF, Araip.L3XDM, Araip.13BMY, Araip.18PQK, Araip.7N99V, Araip.70T8A, Araip.5I6KQ, Araip.CT6FK, Araip.GI6B7, Araip.GMJ7H, Araip.N4LT7, Araip.WWE5Q, Araip.USK4J, Araip.KH9KQ,
Araip.S4KNL, Araip.R617Q, Araip.N37QM, Araip.KR9JU, Araip.FW6V3, Araip.58ESP, Araip.H8FLS, Araip.QQ9AR, Araip.6VR42, Araip.ZC0IV, Araip.89MY9, Araip.T8R60, Araip.AF18Q, Araip.H38PI, Araip.6S3DY, Araip.2I17C, Araip.Y6DDE, Araip.57WAC, Araip.S08DG, Araip.V9QLL, Araip.145IN, Araip.F47JU, Araip.TUY4W, Araip.0DJ5J, Araip.47VBZ,
Araip.CS91E, Araip.Z50CZ, Araip.IXR4X, Araip.4M4EM, Araip.RB7C2, Araip.TP8E7, Araip.UBX9E, Araip.HST0M, Araip.32E1J, Araip.Q5U4J, Araip.GND3E, Araip.UBF68, Araip.L5CJ5, Araip.Y74Z9, Araip.WJL14, Araip.U70G7, Araip.S8GNH, Araip.RA8ZY, Araip.SSU86, Araip.JXN07, Araip.NLK27, Araip.66MK2, Araip.BGK8H, Araip.N4R7Y, Araip.I3S7Y,
Araip.EHB29, Araip.UR767, Araip.FNF5N, Araip.V8ILA, Araip.ZUI4X, Araip.G982V, Araip.QF21H, Araip.AMZ21, Araip.MR2TJ, Araip.M37KP, Araip.0SL9L, Araip.9M0VE, Araip.JEN04, Araip.U3WWR, Araip.EI66G, Araip.P2S3T, Araip.JWL7L, Araip.I88R2, Araip.L8U3T, Araip.V3GZS, Araip.DB4YJ, Araip.HGD3E, Araip.S7W9X, Araip.F5ZQ4, Araip.14UXQ,
Araip.LVU9Z, Araip.P4Q4E, Araip.MKS2J, Araip.R2KK0, Araip.DC1Z1, Araip.89MN9, Araip.1MS7W, Araip.VW0LP, Araip.J2UGU, Araip.4JA2X, Araip.U4B4P, Araip.61FFX, Araip.Y1DIL, Araip.Q5VU7, Araip.C9TAU, Araip.3FA1A, Araip.I3G9E, Araip.CK179, Araip.KV06V, Araip.1J0F0, Araip.3UV4G, Araip.PZ1BD, Araip.SL6K9, Araip.5K2MS, Araip.M7E1H,
Araip.JJ8XP, Araip.TA810, Araip.RZ6EX, Araip.2A9YP, Araip.I5V6P, Araip.U8SW2, Araip.G1LNQ, Araip.9D01R, Araip.MKP94, Araip.MQ30F, Araip.X4I37, Araip.155L3, Araip.VG1UA, Araip.S4R2R, Araip.RQ1J5, Araip.Q0183, Araip.4Z7UA, Araip.X2670, Araip.NCB88, Araip.9K8N0, Araip.GLD4G, Araip.98N5S, Araip.GZ37K, Araip.FW7VB, Araip.01HLY,
Araip.007DK, Araip.AQR58, Araip.IY510, Araip.0GZ9Y, Araip.0U07W, Araip.JU295, Araip.QU8Y1, Araip.C2XFC, Araip.1Y2TY, Araip.Z35UT, Araip.8D2WZ, Araip.TG21P, Araip.F8HH2, Araip.VFX46, Araip.N2T8W, Araip.V2ZM1, Araip.3PR6E, Araip.CFU6K, Araip.X9PEU, Araip.IP8F5, Araip.WP97D, Araip.17PIN, Araip.4V4SU, Araip.B5L53, Araip.N2IYE,
Araip.Z60CR, Araip.U32YB, Araip.3V9YR, Araip.AS134, Araip.R0QS3, Araip.M6R3N, Araip.V90TX, Araip.R42JV, Araip.RE7WG, Araip.G0878, Araip.U2KEA, Araip.4E7WJ, Araip.1H2FT, Araip.DL0AE, Araip.S3EH1, Araip.Z7RLS, Araip.J3RM3, Araip.Y2XCN, Araip.WQ67S, Araip.U14XR, Araip.HI9M2, Araip.W6JMB, Araip.BCA1E, Araip.8G6TI, Araip.05G7M,
Araip.6D36H, Araip.3X7VM, Araip.L6DF6, Araip.T3L7M, Araip.TKQ3Z, Araip.F0XBV, Araip.Z1BSJ, Araip.33TAA, Araip.TG23L, Araip.RKC4S, Araip.2CB81, Araip.W8P0V, Araip.W9LDE, Araip.HGI6C, Araip.IK3M2, Araip.4V07C, Araip.MB2BC, Araip.WR84Y, Araip.1E1W9, Araip.K4U0Q, Araip.MJ8JV, Araip.S5MPL, Araip.7R41K, Araip.PE3Y1, Araip.JS7FE,
Araip.Q66LB, Araip.3LR0U, Araip.MY3XD, Araip.3WN1Q, Araip.P6IS4, Araip.GVS5J, Araip.9U1VY, Araip.XK59I, Araip.CAS5B, Araip.7C8I1, Araip.PGL49, Araip.NXE7U, Araip.1F0LK, Araip.JG5RP, Araip.V7HEJ, Araip.7YK1G, Araip.3YI3V, Araip.ME03U, Araip.HHE4W, Araip.0U8TC, Araip.ER7MZ, Araip.WEQ20, Araip.2A9U0, Araip.FC5PA, Araip.V9KXJ,
Araip.4D681, Araip.DHZ75, Araip.JFK7U, Araip.CH8F6, Araip.P2R8Q, Araip.P6XMU, Araip.BKS1A, Araip.9W150, Araip.JTN8C, Araip.975R6, Araip.TE0TX, Araip.67C1Y, Araip.M2GWH, Araip.XW90E, Araip.S32V5, Araip.Z8WL1, Araip.VZ64L, Araip.PTN9R, Araip.RZ5RS, Araip.L3FNQ, Araip.L6ZDS, Araip.ZI03B, Araip.L1QD7, Araip.85GCH, Araip.0A64E,
Araip.SU28H, Araip.9P522, Araip.254CS, Araip.ZCE2V, Araip.UVA5N, Araip.PF1MQ, Araip.L9HT2, Araip.0V1I2, Araip.82RL7, Araip.37JVX, Araip.P3AY9, Araip.872NE, Araip.LL4QG, Araip.SF964, Araip.XS9S4, Araip.Q59GI, Araip.7N42P, Araip.PA4LD, Araip.F86X8, Araip.I4GZH, Araip.VJB81, Araip.WNQ27, Araip.QE28C, Araip.II40B, Araip.001AN,
Araip.71WMA, Araip.EXR0H, Araip.44VYU, Araip.L1MJA, Araip.Z6CDS, Araip.Z3SRH, Araip.TLW99, Araip.V7VQU, Araip.E9ZVN, Araip.0AN9G, Araip.1618Q, Araip.YI4UQ, Araip.Y5R95, Araip.3E86P, Araip.25KL7, Araip.YBY9J, Araip.BDN74, Araip.CXB00, Araip.JM3RT, Araip.92BTQ, Araip.E8X3Y, Araip.07QVC, Araip.3PJ33, Araip.47LJN, Araip.YTB3T,
Araip.EZU9C, Araip.XP5VQ, Araip.5TB6K, Araip.RE11A, Araip.TTH4T, Araip.FDN2A, Araip.PGQ7W, Araip.E24Q0, Araip.ZDT79, Araip.XI9UR, Araip.N1KVL, Araip.YKY6M, Araip.S4N8U, Araip.LR8SY, Araip.15KBK, Araip.KNE80, Araip.UIR82, Araip.UHM0G, Araip.TE4QF, Araip.6K2ZY, Araip.B6USA, Araip.R6SRV, Araip.NU6A6, Araip.K58X9, Araip.FN0M9,
Araip.6Q089, Araip.9ZV2X, Araip.43DCR, Araip.Y4XX5, Araip.NE10L, Araip.2ZD7B, Araip.2FA65, Araip.R1QGC, Araip.E28AI, Araip.M4152, Araip.35A20, Araip.2I7IS, Araip.65N5L, Araip.MKK8M, Araip.INZ27, Araip.GMN62, Araip.4NC09, Araip.9M15N

Targets with a motif in a conserved element (2122):
Araip.JKW72 Araip.H10B8 Araip.84ACM Araip.02LQ0 Araip.1UX13 Araip.R54U3 Araip.RYB1C Araip.H4PZ4 Araip.7AB98 Araip.D6XCT Araip.7KZ68 Araip.D2406 Araip.12IR2 Araip.3BJ9Q Araip.R9EZV Araip.618IQ Araip.B9ZKV Araip.1H31M Araip.RV92P Araip.32KDE Araip.JUS5G Araip.660FN Araip.NN4UF Araip.M0N7G Araip.V2R6Y
Araip.Y8JCL Araip.TLL5M Araip.L3CVT Araip.D6G4F Araip.W82XK Araip.KR02V Araip.D5EUA Araip.9AX2L Araip.A8SPT Araip.W3CBX Araip.MTW6U Araip.1IW39 Araip.8H2JA Araip.43N61 Araip.7M56I Araip.C22FF Araip.T0SF0 Araip.K32VG Araip.165AU Araip.TPT8F Araip.Z6S2H Araip.9EU63 Araip.I45UH Araip.KGY3Q Araip.DLV9F
Araip.UPR4S Araip.0R1LE Araip.3MN07 Araip.J54X0 Araip.3VS2F Araip.N8EGT Araip.DHN5F Araip.8K6RH Araip.0N9JC Araip.53C4X Araip.VH4U5 Araip.T7036 Araip.H1W3S Araip.LU4T9 Araip.IHS0X Araip.II1EI Araip.1N4JV Araip.P3BCU Araip.ARJ2W Araip.79PKL Araip.E4DEU Araip.2685R Araip.9J3G5 Araip.YW29A Araip.I42G5
Araip.NV83U Araip.20W9R Araip.V8CIS Araip.78NBR Araip.85XCQ Araip.GI4GB Araip.J3L0S Araip.7HU82 Araip.843IW Araip.Z74NB Araip.E028Y Araip.VL06X Araip.TYP1U Araip.KU01P Araip.X6PEV Araip.GHX2S Araip.SXW5Q Araip.M15ST Araip.1BU68 Araip.857W8 Araip.VZ3CT Araip.BW6MW Araip.UG7YL Araip.PKN8E Araip.IM1EJ
Araip.LB8I8 Araip.601K9 Araip.A16RM Araip.T587R Araip.CW9M8 Araip.T7V48 Araip.562HR Araip.266E4 Araip.P2PYR Araip.D8C4N Araip.8Q1EL Araip.0QJ9H Araip.GY0P0 Araip.HL18M Araip.T7DB7 Araip.DLB4P Araip.T0P1U Araip.VWL5T Araip.DSP0H Araip.JG79U Araip.T9TY3 Araip.ZP0K9 Araip.KL8B7 Araip.7V2M5 Araip.4Y7U2
Araip.U23SP Araip.Q6ZT8 Araip.82DPQ Araip.TW7PL Araip.BP6MA Araip.94H7R Araip.2CB7A Araip.XF870 Araip.ZGD6T Araip.KL8XY Araip.MP5X1 Araip.IT9LR Araip.68P4Q Araip.K5E9Q Araip.ILI3K Araip.I96AN Araip.SH208 Araip.8508H Araip.BN787 Araip.0B1Y9 Araip.RVJ8S Araip.KC42J Araip.EDF1T Araip.Z0YP1 Araip.U451Y
Araip.46HFM Araip.9H8RU Araip.7WV1U Araip.XP93J Araip.SG870 Araip.U4R4L Araip.SC86L Araip.Q1U90 Araip.W2EJQ Araip.T4ETY Araip.LVV0R Araip.D3EYV Araip.G9XAZ Araip.Q5FBC Araip.927V1 Araip.UDG0W Araip.QN360 Araip.APP5N Araip.U5NKT Araip.L41H9 Araip.23JXT Araip.2JH3B Araip.56PXP Araip.R34I7 Araip.S43AV
Araip.I4JXQ Araip.N5E8F Araip.L4H9I Araip.Z789E Araip.29FD2 Araip.ZI6SJ Araip.FGD23 Araip.BR51T Araip.76H2I Araip.BV3IB Araip.16H3K Araip.6Q35W Araip.FMD15 Araip.TQ18T Araip.JZ1K9 Araip.NWG6J Araip.FD8C4 Araip.EPG9T Araip.M4UMJ Araip.HJ4HS Araip.PA52F Araip.W08EH Araip.2BU9K Araip.J3Y4W Araip.P7WZJ
Araip.S3HA0 Araip.YU7BP Araip.77XJD Araip.2D3N5 Araip.ZWD56 Araip.7B70S Araip.KL5K9 Araip.3R88A Araip.2404G Araip.KDH9N Araip.S32DX Araip.655BS Araip.HF7Z2 Araip.P60YZ Araip.LGP57 Araip.M7FAH Araip.F0NNJ Araip.54J25 Araip.31H00 Araip.E1EX9 Araip.PK1J3 Araip.9AS7M Araip.BQL2U Araip.U92GW Araip.K8KF4
Araip.Y3R0X Araip.7R9ES Araip.5Z0QI Araip.3M4BC Araip.34GC5 Araip.NE2RI Araip.M7QQB Araip.N2HP9 Araip.8L8DB Araip.WP8Q7 Araip.N34M8 Araip.WH3ZH Araip.KTV0I Araip.960RF Araip.Y7ENC Araip.W1INL Araip.TPJ9B Araip.IFP77 Araip.Z8XHF Araip.B3SIC Araip.YKA6D Araip.5L3CH Araip.40NG2 Araip.3J01I Araip.NM8GI
Araip.8M10I Araip.FGD4N Araip.7TI78 Araip.2P7BE Araip.15ZY1 Araip.N8G27 Araip.6N7BK Araip.ZL4W1 Araip.FI5UZ Araip.NY7WK Araip.H87IF Araip.N5MCI Araip.SW658 Araip.55WJR Araip.99MVS Araip.C6EWH Araip.R70ID Araip.QY4EE Araip.M2PIY Araip.JY0EG Araip.6KD49 Araip.BH7A1 Araip.GUE86 Araip.21SG0 Araip.D2KTP
Araip.GCJ0X Araip.HKY3P Araip.12YZL Araip.P224D Araip.0QT26 Araip.1F19V Araip.IKE70 Araip.554QA Araip.KW9IW Araip.1JZ0D Araip.DJ6EE Araip.W1HNL Araip.W78MR Araip.JIJ0Q Araip.ARR4J Araip.V1C8T Araip.VVJ9F Araip.4E6MH Araip.Y3LT4 Araip.IJZ9A Araip.JLE70 Araip.Q5TN5 Araip.PH0DH Araip.I8VD8 Araip.80VZY
Araip.V99DX Araip.W2372 Araip.FEJ29 Araip.D0YN7 Araip.9L181 Araip.K0ECG Araip.TT3Z4 Araip.PK50H Araip.SD9NG Araip.Y5APX Araip.TD549 Araip.Q0ACF Araip.E2AI3 Araip.5D9GX Araip.132QM Araip.GRD30 Araip.H101I Araip.89KHI Araip.2GE5T Araip.1ZZ8Q Araip.X0E8P Araip.G4BMM Araip.FRI7H Araip.95AUD Araip.PVK8S
